A KEGG organism pathway
Organism: Diaphorobacter nitroreducens (Prokaryotes > Bacteria > Betaproteobacteria > Diaphorobacter)
Projected from a reference pathway through KEGG orthologs, so not all of it need apply to this organism.

Reaction sequence 1:
(1) L-Serine => O-Acetyl-L-serine. L-Serine + Acetyl-CoA <=> O-Acetyl-L-serine + CoA (R00586, EC 2.3.1.30). Catalysed by serine O-acetyltransferase: BA022_09970.
(2) O-Acetyl-L-serine + Hydrogen sulfide => L-Cysteine. O-Acetyl-L-serine + Hydrogen sulfide <=> L-Cysteine + Acetate (R00897, EC 2.5.1.47). Catalysed by cysteine synthase: BA022_01400, BA022_17395.

Reaction sequence 2 (genes listed for only part of it):
(1) Sulfate <=> Adenylyl sulfate. ATP + Sulfate <=> Diphosphate + Adenylyl sulfate (R00529, EC 2.7.7.4). Catalysed by sulfate adenylyltransferase subunit 1: BA022_03580; sulfate adenylyltransferase subunit 2: BA022_03585.
(2) Adenylyl sulfate => 3'-Phosphoadenylyl sulfate. Reaction R00509. No gene is listed for this step.
(3) 3'-Phosphoadenylyl sulfate => Sulfite. Thioredoxin + 3'-Phosphoadenylyl sulfate <=> Thioredoxin disulfide + Sulfite + Adenosine 3',5'-bisphosphate (R02021, EC 1.8.4.8). Catalysed by phosphoadenosine phosphosulfate reductase: BA022_03590.
(4) Sulfite <=> Hydrogen sulfide. Hydrogen sulfide + 3 NADP+ + 3 H2O <=> Sulfite + 3 NADPH + 3 H+ (R00858, EC 1.8.1.2). Catalysed by sulfite reductase (NADPH) flavoprotein alpha-component: BA022_15205; sulfite reductase (NADPH) hemoprotein beta-component: BA022_03600.

Reaction sequence 3 (genes listed for only part of it):
(1) S,S-Dimethyl-beta-propiothetin => 3-(Methylthio)propanoate. Reaction R10333. No gene is listed for this step.
(2) 3-(Methylthio)propanoate => 3-(Methylthio)propanoyl-CoA. ATP + 3-(Methylthio)propanoate + CoA <=> AMP + Diphosphate + 3-(Methylthio)propanoyl-CoA (R10820, EC 6.2.1.44). Catalysed by 3-(methylthio)propionyl---CoA ligase: BA022_01290, BA022_03085.
(3) 3-(Methylthio)propanoyl-CoA => 3-(Methylthio)acryloyl-CoA. 3-(Methylthio)propanoyl-CoA + Acceptor <=> 3-(Methylthio)acryloyl-CoA + Reduced acceptor (R11130, EC 1.3.99.41). Catalysed by 3-(methylsulfanyl)propanoyl-CoA dehydrogenase: BA022_02200, BA022_12015.
(4) 3-(Methylthio)acryloyl-CoA => Methanethiol + Acetaldehyde. Reaction R10936. No gene is listed for this step.

Further reactions:
Thiosulfate => Sulfate. Thiosulfate + 5 H2O + 8 Ferricytochrome c <=> 2 Sulfate + 8 Ferrocytochrome c + 10 H+ (R10151). Catalysed by sulfur-oxidizing protein SoxY: BA022_12045.
O-Succinyl-L-homoserine + Hydrogen sulfide => Succinate + L-Homocysteine. O-Succinyl-L-homoserine + Hydrogen sulfide <=> L-Homocysteine + Succinate (R01288, EC 2.5.1.-). Catalysed by O-succinylhomoserine sulfhydrylase: BA022_02565.
Thiosulfate => Sulfite. Thiosulfate + Cyanide ion <=> Sulfite + Thiocyanate (R01931, EC 2.8.1.1). Catalysed by thiosulfate/3-mercaptopyruvate sulfurtransferase: BA022_02950, BA022_10040.
Tetrathionate => Thiosulfate. Tetrathionate + 2 e- <=> 2 Thiosulfate (R10150). Catalysed by tetrathionate reductase subunit A: BA022_06880; tetrathionate reductase subunit B: BA022_06870; tetrathionate reductase subunit C: BA022_06875.
L-Homoserine => O-Succinyl-L-homoserine. Succinyl-CoA + L-Homoserine <=> CoA + O-Succinyl-L-homoserine (R01777, EC 2.3.1.46). Catalysed by homoserine O-acetyltransferase/O-succinyltransferase: BA022_14990.

Other genes on the map:
BA022_03620: sulfate transporter subunit [K23163]
BA022_06425: sulfate ABC transporter ATP-binding protein [K02045; EC 7.3.2.3]
BA022_06430: sulfate ABC transporter permease subunit CysW [K02047]
BA022_06435: sulfate ABC transporter permease subunit CysT [K02046]
BA022_06440: thiosulfate transporter subunit [K02048]
BA022_12355: ABC transporter permease [K15554]
BA022_12360: ABC transporter [K15555; EC 7.6.2.14]
BA022_12365: nitrate ABC transporter substrate-binding protein [K15553]

Compounds on the reference map, across all species:
Acetate; Succinate; 3'-Phosphoadenylyl sulfate; Adenosine 3',5'-bisphosphate; Sulfate; L-Serine; L-Methionine; Acetaldehyde; Sulfur; Sulfite; L-Cysteine; L-Homocysteine; Propanoate; Adenylyl sulfate; Taurine; L-Homoserine; Hydrogen sulfide; Thiosulfate; Methanethiol; Acrylic acid; Dimethyl sulfide; Propenoyl-CoA; O-Acetyl-L-serine; 3-Hydroxypropanoate; O-Succinyl-L-homoserine; 4-Methylthio-2-oxobutanoic acid; Trithionate; Tetrathionate; S-Methyl-L-methionine; 2-(Methylthio)ethanesulfonate; S,S-Dimethyl-beta-propiothetin; 3-(Methylthio)propanoate; Dimethyl sulfone; Dimethyl sulfoxide; Methanesulfonic acid; Alkanesulfonate; S-Sulfanylglutathione; Polysulfide; 3-(Methylthio)propanoyl-CoA; 3-(Methylthio)acryloyl-CoA; (2R)-2-Hydroxy-4-(methylsulfanyl)butanoate; (2R)-4-(Dimethylsulfaniumyl)-2-hydroxybutanoate; Protein-trisulfide; 3-Aminopropyl(dimethyl)sulfanium; 3-Dimethylsulfoniopropionaldehyde

The pathway described above: Sulfur metabolism - Diaphorobacter nitroreducens
KEGG pathway dpy00920
Class: Metabolism > Energy metabolism

Sulfur is an essential element for life and the metabolism of organic sulfur compounds plays an important role in the global sulfur cycle. Sulfur occurs in various oxidation states ranging from +6 in sulfate to -2 in sulfide (H2S). Sulfate reduction can occur in both an energy consuming assimilatory pathway and an energy producing dissimilatory pathway. The assimilatory pathway, which is found in a wide range of organisms, produces reduced sulfur compounds for the biosynthesis of S-containing amino acids and does not lead to direct excretion of sulfide. In the dissimilatory pathway, which is restricted to obligatory anaerobic bacterial and archaeal lineages, sulfate (or sulfur) is the terminal electron acceptor of the respiratory chain producing large quantities of inorganic sulfide. Both pathways start from the activation of sulfate by reaction with ATP to form adenylyl sulfate (APS). In the assimilatory pathway APS is converted to 3'-phosphoadenylyl sulfate (PAPS) and then reduced to sulfite, and sulfite is further reduced to sulfide by the assimilatory sulfite reductase. In the dissimilatory pathway APS is directly reduced to sulfite, and sulfite is further reduced to sulfide by the dissimilatory sulfite reductase. The capacity for oxidation of sulfur is quite widespread among bacteria and archaea, comprising phototrophs and chemolithoautotrophs. The SOX (sulfur-oxidation) system is a well-known sulfur oxidation pathway and is found in both photosynthetic and non-photosynthetic sulfur-oxidizing bacteria. Green sulfur bacteria and purple sulfur bacteria carry out anoxygenic photosynthesis with reduced sulfur compounds such as sulfide and elemental sulfur, as well as thiosulfate (in some species with the SOX system), as the electron donor for photoautotrophic growth. In some chemolithoautotrophic sulfur oxidizers (such as Thiobacillus denitrificans), it has been suggested that dissimilatory sulfur reduction enzymes operate in the reverse direction, forming a sulfur oxidation pathway from sulfite to APS and then to sulfate.

Modules complete in this genome:
Cysteine biosynthesis, serine => cysteine (M00021)

Related pathways:
Glycine, serine and threonine metabolism; Cysteine and methionine metabolism; Propanoate metabolism; Methane metabolism; Other carbon fixation pathways
